LPS O-antigen biosynthesis in Xanthomonas populi

Class: Bacterial outer membrane biogenesis. Proteins placed by automatic annotation (unreviewed entries).

Member: dTDP-4-dehydrorhamnose reductase (EC 1.1.1.133). Genes: rfbD (XpopCFBP1817_04585, A0A2S7EXF4)
  dTDP-beta-L-rhamnose + NADP(+) = dTDP-4-dehydro-beta-L-rhamnose + NADPH + H(+) [RHEA:21796]
